Lipid IV(A) biosynthesis in Devosia geojensis

Class: Glycolipid biosynthesis. Proteins placed by automatic annotation (unreviewed entries).

Sub-pathway: lipid IV(A) from (3R)-3-hydroxytetradecanoyl-[acyl-carrier-protein] and UDP-N-acetyl-alpha-D-glucosamine
Step 1 of 6: acyl-[acyl-carrier-protein]--UDP-N-acetylglucosamine O-acyltransferase (EC 2.3.1.129). Genes: lpxA (VE25_12965, A0A0F5FRE7)
  a (3R)-hydroxyacyl-[ACP] + UDP-N-acetyl-alpha-D-glucosamine = a UDP-3-O-[(3R)-3-hydroxyacyl]-N-acetyl-alpha-D-glucosamine + holo-[ACP] [RHEA:67812]
Step 2 of 6: UDP-3-O-acyl-N-acetylglucosamine deacetylase (EC 3.5.1.108). Genes: lpxC (VE25_04450, A0A0F5FWJ9)
  a UDP-3-O-[(3R)-3-hydroxyacyl]-N-acetyl-alpha-D-glucosamine + H2O = a UDP-3-O-[(3R)-3-hydroxyacyl]-alpha-D-glucosamine + acetate [RHEA:67816]
